L-threonine biosynthesis in Thermococcus onnurineus NA1

Class: Amino-acid biosynthesis. Proteins placed by automatic annotation (unreviewed entries).

Sub-pathway: L-threonine from L-aspartate
Step 5 of 5: threonine synthase (EC 4.2.3.1). Genes: TON_1232 (B6YXA7)
  O-phospho-L-homoserine + H2O = L-threonine + phosphate [RHEA:10840]

Not placed at a step:
Other members. Genes: TON_0036 (B6YSI3)
